Glyoxylate and dicarboxylate metabolism in unclassified Roseburia (metagenomic species pangenome msp_0539)
Subsystem of Gut microbiome atlas model msp_0539, a genome-scale metabolic model of unclassified Roseburia (metagenomic species pangenome msp_0539). It holds 11 reactions.
The model file names no subsystems; reactions are grouped by the subsystem or pathway that their identifiers have in BiGG, VMH, KEGG or MetaCyc, so a group may be only a fragment of its pathway.

- Tartrate → H2O + Oxaloacetate in the cytosol. (R,R)-Tartrate hydro-lyase (EC 4.2.1.32, 4.2.1.81), no gene assigned.
- 4-Hydroxy-2-oxoglutarate → Pyruvate + Glyoxalate in the cytosol. 4-Hydroxy-2-oxoglutarate glyoxylate-lyase (EC 4.1.3.16, 4.1.1.3, 4.1.2.14), no gene assigned.
- NADH + Glyoxalate + H+ → NAD + Glycolate in the cytosol. Glycolate:NAD+ oxidoreductase (EC 1.1.1.26, 1.1.1.29), no gene assigned.
- O2 + Glycolate → H2O2 + Glyoxalate in the cytosol. (S)-2-Hydroxy-acid:oxygen 2-oxidoreductase (EC 1.1.3.15), no gene assigned.
- NAD + Formate → NADH + CO2 in the cytosol. Formate:NAD+ oxidoreductase (EC 1.2.1.2), no gene assigned.
- H2O + NAD + Glycolaldehyde → NADH + 2 H+ + Glycolate in the cytosol. glycolaldehyde:NAD+ oxidoreductase (EC 1.2.1.21), no gene assigned.
- H2O + 2-Phosphoglycolate → Phosphate + H+ + Glycolate in the cytosol. 2-Phosphoglycolate phosphohydrolase (EC 3.1.3.18), no gene assigned.
- Hydroxypyruvate ⇌ Tartronate semialdehyde in the cytosol. Hydroxypyruvate ketol-isomerase (EC 5.3.1.22), no gene assigned.
- NADH + H+ + Tartronate semialdehyde → NAD + Glycerate in the cytosol. (R)-Glycerate:NAD+ oxidoreductase (EC 1.1.1.60), no gene assigned.
- NADPH + H+ + Tartronate semialdehyde → NADP + Glycerate in the cytosol. (R)-Glycerate:NADP+ oxidoreductase (EC 1.1.1.60), no gene assigned.
- 2-Oxoglutarate + L-Glutamine + 2 H+ + 2 Reducedferredoxin → 2 L-Glutamate + 2 Oxidizedferredoxin in the cytosol. L-Glutamate:ferredoxin oxidoreductase (transaminating) (EC 1.4.7.1), no gene assigned.